Lipid IV(A) biosynthesis in Litoreibacter roseus

Class: Glycolipid biosynthesis. Proteins placed by automatic annotation (unreviewed entries).

Sub-pathway: lipid IV(A) from (3R)-3-hydroxytetradecanoyl-[acyl-carrier-protein] and UDP-N-acetyl-alpha-D-glucosamine
Step 1 of 6: acyl-[acyl-carrier-protein]--UDP-N-acetylglucosamine O-acyltransferase (EC 2.3.1.129). Genes: lpxA (KIN_39020, A0A6N6JN74)
  a (3R)-hydroxyacyl-[ACP] + UDP-N-acetyl-alpha-D-glucosamine = a UDP-3-O-[(3R)-3-hydroxyacyl]-N-acetyl-alpha-D-glucosamine + holo-[ACP] [RHEA:67812]
Step 2 of 6: UDP-3-O-acyl-N-acetylglucosamine deacetylase (EC 3.5.1.108). Genes: envA (KIN_06380, A0A6N6JBW8)
  a UDP-3-O-[(3R)-3-hydroxyacyl]-N-acetyl-alpha-D-glucosamine + H2O = a UDP-3-O-[(3R)-3-hydroxyacyl]-alpha-D-glucosamine + acetate [RHEA:67816]
Step 6 of 6: tetraacyldisaccharide 4'-kinase (EC 2.7.1.130). Genes: lpxK (KIN_33220, A0A6N6JLU4)
  a lipid A disaccharide + ATP = a lipid IVA + ADP + H(+) [RHEA:67840]
